Organism: Bifidobacterium magnum. Proteins placed by automatic annotation (unreviewed entries).

Member: phosphatidylglycerol--prolipoprotein diacylglyceryl transferase (EC 2.5.1.145). Genes: lgt (BMAGN_0902, A0A087BA60)
  L-cysteinyl-[prolipoprotein] + a 1,2-diacyl-sn-glycero-3-phospho-(1'-sn-glycerol) = an S-1,2-diacyl-sn-glyceryl-L-cysteinyl-[prolipoprotein] + sn-glycerol 1-phosphate + H(+) [RHEA:56712]

Pathway: lipoprotein biosynthesis (diacylglyceryl transfer) (protein modification) in Bifidobacterium magnum.
